MapMan bin: RNA biosynthesis > transcriptional regulation > transcription factor (Trihelix)
Species: Citrus clementina
Database: MapMan bin assignment (PLAZA 5.0)
Identifier: 15.5.20
Parent bin: RNA biosynthesis > transcriptional regulation

Genes assigned to this bin (22):
- LOC18043759 (trihelix transcription factor GT-1)
- LOC18037939 (uncharacterized LOC18037939)
- LOC18040860 (trihelix transcription factor GT-2)
- LOC18049396 (uncharacterized LOC18049396)
- LOC18044394 (trihelix transcription factor PTL)
- LOC18036324 (trihelix transcription factor ASIL1)
- LOC18055843 (trihelix transcription factor ASIL1)
- LOC18042232 (trihelix transcription factor GTL2)
- LOC18045004 (uncharacterized LOC18045004)
- LOC18044181 (trihelix transcription factor ASIL2)
- LOC18042071 (trihelix transcription factor GT-3b)
- LOC18040007 (trihelix transcription factor PTL)
- LOC18040859 (trihelix transcription factor GT-2)
- LOC18036778 (trihelix transcription factor ASIL2)
- LOC18051162 (trihelix transcription factor GTL1)
- LOC18052824 (trihelix transcription factor ASIL2)
- LOC18036313 (trihelix transcription factor GT-2)
- LOC18047360 (trihelix transcription factor GTL1)
- LOC18039326 (trihelix transcription factor GT-3b)
- LOC18040780 (trihelix transcription factor ASIL1)
- LOC18048354 (trihelix transcription factor ASIL2)
- LOC18055310 (trihelix transcription factor GT-2)
